Ethylene biosynthesis from methionine

Organism: Phoenix dactylifera
Source: Plant Reactome R-PDA-1119334; GO: ethylene biosynthetic process (GO:0009693)

Inferred computationally, by protein orthology, from the curated rice pathway; names of forms and residue numbers follow that pathway's proteins.

Part of: Ethylene biosynthesis and signaling

Steps in order:

(1) Methionine adenosyltransferase
Equation: L-Met + ATP + H2O -> AdoMet + Pi + PPi
Location: cytosol
Enzyme or catalyst: Homologues of S-adenosylmethionine synthetase (LOC_OS05G04510.1), methionine adenosyltransferase activity (EC 2.5.1.6)
Where:
  L-Met = L-methionine zwitterion
  AdoMet = S-adenosyl-L-methionine zwitterion
  Homologues of S-adenosylmethionine synthetase (LOC_OS05G04510.1) = any of PDK_30s933141g001, PDK_30s1183641g001, PDK_30s1129701g002, PDK_30s1207141g006
Follows, from another pathway: 5-methyltetrahydropteroyltriglutamate--homocysteine S-methyltransferase (in S-adenosyl-L-methionine cycle)
Next: step 2

(2) 1-aminocyclopropane-1-carboxylate synthase
Equation: AdoMet -> 5'-methylthioadenosine + 1-aminocyclopropane-1-carboxylate
Location: cytosol
Enzyme or catalyst: aminocyclopropane carboxylate synthetase, 1-aminocyclopropane-1-carboxylate synthase activity (EC 4.4.1.14)
Where:
  5'-methylthioadenosine = 5'-S-methyl-5'-thioadenosine
  1-aminocyclopropane-1-carboxylate = 1-aminocyclopropanecarboxylic acid
  aminocyclopropane carboxylate synthetase = any of PDK_30s1143321g001, Homologues of aminocyclopropane carboxylase synthase (LOC_OS03G51740.1)
  Homologues of aminocyclopropane carboxylase synthase (LOC_OS03G51740.1) = any of PDK_30s655701g003, PDK_30s777631g003, PDK_30s777631g002
Next: step 3
Leads on, in another pathway, to: Methylthioadenosine nucleosidase (in Methionine salvage pathway)

(3) 1-aminocyclopropane-1-carboxylate oxidase
Equation: 1-aminocyclopropane-1-carboxylate + AscH- + O2 -> CO2 + H2O + L-dehydro-ascorbate + ethylene + HCN
Location: cytosol
Enzyme or catalyst: Homologues of 1-aminocyclopropane-1-carboxylate oxidase protein (LOC_OS09G27820.1), 1-aminocyclopropane-1-carboxylate oxidase activity (EC 1.14.17.4)
Where:
  AscH- = L-ascorbate
  ethylene = ethene
  HCN = hydrogen cyanide
  Homologues of 1-aminocyclopropane-1-carboxylate oxidase protein (LOC_OS09G27820.1) = any of PDK_30s776701g001, PDK_30s771911g001, PDK_30s1125821g001, PDK_30s936421g001, PDK_30s841831g001

Genes (13): PDK_30s1125821g001, PDK_30s1129701g002, PDK_30s1143321g001, PDK_30s1183641g001, PDK_30s1207141g006, PDK_30s655701g003, PDK_30s771911g001, PDK_30s776701g001, PDK_30s777631g002, PDK_30s777631g003, PDK_30s841831g001, PDK_30s933141g001, PDK_30s936421g001